Folate biosynthesis - Prunus persica (peach)
KEGG pathway pper00790
Organism: Prunus persica (peach) (Eukaryotes > Plants > Eudicots > Rose family)
The steps and any description are KEGG's general ones. This genome's genes are matched to them by orthology.
Class: Metabolism > Metabolism of cofactors and vitamins

## Tetrahydrofolate biosynthesis, GTP => THF (module M00126, complete in this genome)
Step 1: GTP => Formamidopyrimidine nucleoside triphosphate. GTP + H2O <=> Formamidopyrimidine nucleoside triphosphate (R00428, EC 3.5.4.16). Catalysed by GTP cyclohydrolase IA: 18767934.
Step 2: Formamidopyrimidine nucleoside triphosphate => 2,5-Diaminopyrimidine nucleoside triphosphate. Formamidopyrimidine nucleoside triphosphate + H2O <=> 2,5-Diaminopyrimidine nucleoside triphosphate + Formate (R05046, EC 3.5.4.16). Catalysed by GTP cyclohydrolase IA: 18767934.
Step 3: 2,5-Diaminopyrimidine nucleoside triphosphate <=> 2,5-Diamino-6-(5'-triphosphoryl-3',4'-trihydroxy-2'-oxopentyl)-amino-4-oxopyrimidine (R05048, EC 3.5.4.16). Catalysed by GTP cyclohydrolase IA: 18767934.
Step 4: 2,5-Diamino-6-(5'-triphosphoryl-3',4'-trihydroxy-2'-oxopentyl)-amino-4-oxopyrimidine => 7,8-Dihydroneopterin 3'-triphosphate. 7,8-Dihydroneopterin 3'-triphosphate + H2O <=> 2,5-Diamino-6-(5'-triphosphoryl-3',4'-trihydroxy-2'-oxopentyl)-amino-4-oxopyrimidine (R04639, EC 3.5.4.16). Catalysed by GTP cyclohydrolase IA: 18767934.
Step 5: 7,8-Dihydroneopterin 3'-triphosphate => Dihydroneopterin phosphate. Reaction R04638. No gene is listed for this step.
Step 6: Dihydroneopterin phosphate => 7,8-Dihydroneopterin. Reaction R04621. No gene is listed for this step.
- Alternative to steps 5-6: 7,8-Dihydroneopterin 3'-triphosphate => 7,8-Dihydroneopterin. 7,8-Dihydroneopterin 3'-triphosphate + 3 H2O <=> 7,8-Dihydroneopterin + 3 Orthophosphate (R04620, EC 3.1.3.1). Catalysed by alkaline phosphatase D: 18776505.
Step 7: 7,8-Dihydroneopterin => 6-(Hydroxymethyl)-7,8-dihydropterin. 7,8-Dihydroneopterin <=> Glycolaldehyde + 6-(Hydroxymethyl)-7,8-dihydropterin (R03504, EC 4.1.2.25). Catalysed by 7,8-dihydroneopterin aldolase/epimerase/oxygenase: 18769498.
Step 8: 6-(Hydroxymethyl)-7,8-dihydropterin => 6-Hydroxymethyl-7,8-dihydropterin diphosphate. ATP + 6-(Hydroxymethyl)-7,8-dihydropterin <=> AMP + 6-Hydroxymethyl-7,8-dihydropterin diphosphate (R03503, EC 2.7.6.3). Catalysed by 2-amino-4-hydroxy-6-hydroxymethyldihydropteridine diphosphokinase / dihydropteroate synthase: 18789267.
Step 9: From the product of step 7: 6-(Hydroxymethyl)-7,8-dihydropterin => Dihydropteroate. 6-(Hydroxymethyl)-7,8-dihydropterin + 4-Aminobenzoate <=> Dihydropteroate + H2O (R03066, EC 2.5.1.15). Catalysed by 2-amino-4-hydroxy-6-hydroxymethyldihydropteridine diphosphokinase / dihydropteroate synthase: 18789267.
Step 10: From the product of step 8: 6-Hydroxymethyl-7,8-dihydropterin diphosphate => Dihydropteroate. 6-Hydroxymethyl-7,8-dihydropterin diphosphate + 4-Aminobenzoate <=> Diphosphate + Dihydropteroate (R03067, EC 2.5.1.15). Catalysed by 2-amino-4-hydroxy-6-hydroxymethyldihydropteridine diphosphokinase / dihydropteroate synthase: 18789267.
Step 11: Dihydropteroate => Dihydrofolate. ATP + Dihydropteroate + L-Glutamate <=> ADP + Orthophosphate + Dihydrofolate (R02237, EC 6.3.2.12, 6.3.2.17). Catalysed by folylpolyglutamate synthase: 18782153, 18785368; dihydrofolate synthase: 18785518.
Step 12: Dihydrofolate <=> Tetrahydrofolate. Tetrahydrofolate + NAD+ <=> Dihydrofolate + NADH + H+ (R00936, EC 1.5.1.3). Catalysed by dihydrofolate reductase / thymidylate synthase: 18768793. Alternatively: Tetrahydrofolate + NADP+ <=> Dihydrofolate + NADPH + H+ (R00939, EC 1.5.1.3). Catalysed by dihydrofolate reductase / thymidylate synthase: 18768793.

## Molybdenum cofactor biosynthesis, GTP => molybdenum cofactor (module M00880, complete in this genome)
Step 1: GTP => (8S)-3',8-Cyclo-7,8-dihydroguanosine 5'-triphosphate. GTP + S-Adenosyl-L-methionine + Reduced acceptor <=> (8S)-3',8-Cyclo-7,8-dihydroguanosine 5'-triphosphate + 5'-Deoxyadenosine + L-Methionine + Acceptor (R09394, EC 4.1.99.22). Catalysed by GTP 3',8-cyclase: 18789367.
Step 2: (8S)-3',8-Cyclo-7,8-dihydroguanosine 5'-triphosphate => Precursor Z. (8S)-3',8-Cyclo-7,8-dihydroguanosine 5'-triphosphate + H2O <=> Precursor Z + Diphosphate (R11372, EC 4.6.1.17). Catalysed by cyclic pyranopterin monophosphate synthase: 18784591.
Step 3: Precursor Z => Molybdopterin. Precursor Z + 2 Thiocarboxy-[sulfur-carrier protein] <=> Molybdopterin + 2 Sulfur-carrier protein (R09395, EC 2.8.1.12). Catalysed by molybdopterin synthase catalytic subunit: 18778612.
Step 4: Molybdopterin => Adenylated molybdopterin. ATP + Molybdopterin <=> Diphosphate + Adenylated molybdopterin (R09726, EC 2.7.7.75). Catalysed by gephyrin: 18775175.
Step 5: Adenylated molybdopterin => Molybdoenzyme molybdenum cofactor. Adenylated molybdopterin + Molybdate <=> Molybdoenzyme molybdenum cofactor + AMP + H2O (R09735, EC 2.10.1.1). Catalysed by gephyrin: 18775175.

## Further reactions
- GTP => 2,5-Diamino-6-(5-phospho-D-ribosylamino)pyrimidin-4(3H)-one. GTP + 4 H2O <=> Formate + 2,5-Diamino-6-(5-phospho-D-ribosylamino)pyrimidin-4(3H)-one + 2 Orthophosphate (R00425, EC 3.5.4.25). Catalysed by 3,4-dihydroxy 2-butanone 4-phosphate synthase / GTP cyclohydrolase II: 18767804, 18774437, 18772997.
- 7,8-Dihydroneopterin => 7,8-Dihydroxanthopterin. 7,8-Dihydroneopterin + Oxygen <=> 7,8-Dihydroxanthopterin + Formate + Glycolaldehyde (R11037, EC 1.13.11.81). Catalysed by 7,8-dihydroneopterin aldolase/epimerase/oxygenase: 18769498.
- 7,8-Dihydroneopterin <=> 7,8-Dihydromonapterin (R11073, EC 5.1.99.8). Catalysed by 7,8-dihydroneopterin aldolase/epimerase/oxygenase: 18769498.
- Dihydrofolate <=> Folate. Dihydrofolate + NAD+ <=> Folate + NADH + H+ (R02235, EC 1.5.1.3). Catalysed by dihydrofolate reductase / thymidylate synthase: 18768793.
- Folate => Tetrahydrofolate. Tetrahydrofolate + 2 NAD+ <=> Folate + 2 NADH + 2 H+ (R00937, EC 1.5.1.3). Catalysed by dihydrofolate reductase / thymidylate synthase: 18768793.
- Tetrahydrofolate <=> THF-L-glutamate. ATP + Tetrahydrofolate + L-Glutamate <=> ADP + Orthophosphate + THF-L-glutamate (R00942, EC 6.3.2.17). Catalysed by folylpolyglutamate synthase: 18782153, 18785368.
- Folate => Tetrahydrofolate. Tetrahydrofolate + 2 NADP+ <=> Folate + 2 NADPH + 2 H+ (R00940, EC 1.5.1.3). Catalysed by dihydrofolate reductase / thymidylate synthase: 18768793.
- Dihydrofolate <=> Folate. Dihydrofolate + NADP+ <=> Folate + NADPH + H+ (R02236, EC 1.5.1.3). Catalysed by dihydrofolate reductase / thymidylate synthase: 18768793.
- 6-Pyruvoyltetrahydropterin => 6-Lactoyl-5,6,7,8-tetrahydropterin. 6-Lactoyl-5,6,7,8-tetrahydropterin + NADP+ <=> 6-Pyruvoyltetrahydropterin + NADPH + H+ (R04285, EC 1.1.1.184). Catalysed by carbonyl reductase 1: 18776141, 18794041.
- 4a-Hydroxytetrahydrobiopterin => Dihydrobiopterin. 4a-Hydroxytetrahydrobiopterin <=> Dihydrobiopterin + H2O (R04734, EC 4.2.1.96). Catalysed by 4a-hydroxytetrahydrobiopterin dehydratase: 18778909, 18786802.
- Sepiapterin => 7,8-Dihydrobiopterin. 7,8-Dihydrobiopterin + NADP+ <=> Sepiapterin + NADPH + H+ (R02975, EC 1.1.1.184). Catalysed by carbonyl reductase 1: 18776141, 18794041.
- Molybdoenzyme molybdenum cofactor => Thio-molybdenum cofactor. Molybdoenzyme molybdenum cofactor + L-Cysteine + Reduced acceptor + H+ <=> Thio-molybdenum cofactor + L-Alanine + H2O + Acceptor (R11583, EC 2.8.1.9). Catalysed by molybdenum cofactor sulfurtransferase: 18780634.
- Chorismate => 4-Amino-4-deoxychorismate. Chorismate + L-Glutamine <=> 4-Amino-4-deoxychorismate + L-Glutamate (R01716, EC 2.6.1.85). Catalysed by para-aminobenzoate synthetase: 18784632.
- 4-Amino-4-deoxychorismate => 4-Aminobenzoate. 4-Amino-4-deoxychorismate <=> 4-Aminobenzoate + Pyruvate (R05553, EC 4.1.3.38). Catalysed by 4-amino-4-deoxychorismate lyase: 18778942, 18791580.
- THF-polyglutamate <=> THF-polyglutamate. ATP + THF-polyglutamate(n) + L-Glutamate <=> ADP + Orthophosphate + THF-polyglutamate(n+1) (R04241, EC 6.3.2.17). Catalysed by folylpolyglutamate synthase: 18782153, 18785368.
- THF-polyglutamate => Tetrahydrofolate. THF-polyglutamate + (n-1) H2O <=> Tetrahydrofolate + (n-1) L-Glutamate (R04242, EC 3.4.19.9). Catalysed by gamma-glutamyl hydrolase: 18779010.

## Modules complete in this genome
- Tetrahydrofolate biosynthesis, GTP => THF (M00126)
- Molybdenum cofactor biosynthesis, GTP => molybdenum cofactor (M00880)
